RNA processing > organelle machinery > RNA modification > C-to-U RNA editing > PPR-type RNA editing factor activities > RNA editing factor (CRR21)
Oryza brachyantha, MapMan bin assignment (PLAZA 5.0)

Identifier: 16.11.3.3.4.44
Parent bin: RNA processing > organelle machinery > RNA modification > C-to-U RNA editing > PPR-type RNA editing factor activities

Genes assigned to this bin (1):
- OB01G31720
